A KEGG organism pathway
Organism: Adelges cooleyi (spruce gall adelgid) (Eukaryotes > Animals > Insects > other Insecta)
Genes are placed on KEGG's reference pathway by orthology. The organism may not use every step.

## Reaction sequence 1
Step 1: L-Glutamate => 4-Aminobutanoate. L-Glutamate <=> 4-Aminobutanoate + CO2 (R00261, EC 4.1.1.15). Catalysed by glutamate decarboxylase: Gad1 (126837033).
Step 2: 4-Aminobutanoate <=> Succinate semialdehyde. 4-Aminobutanoate + 2-Oxoglutarate <=> Succinate semialdehyde + L-Glutamate (R01648, EC 2.6.1.19). Catalysed by 4-aminobutyrate aminotransferase / (S)-3-amino-2-methylpropionate transaminase: Gabat (126843470).
Step 3: Succinate semialdehyde => Succinate. Succinate semialdehyde + NAD+ + H2O <=> Succinate + NADH + H+ (R00713, EC 1.2.1.24). Catalysed by succinate-semialdehyde dehydrogenase: Ssadh (126841061).

## Reaction sequence 2 (genes listed for only part of it)
Step 1: Acetyl-CoA <=> Acetoacetyl-CoA. 2 Acetyl-CoA <=> CoA + Acetoacetyl-CoA (R00238, EC 2.3.1.9). Catalysed by acetyl-CoA C-acetyltransferase: Acat1 (126833347), Acat2 (126846190).
Step 2: Acetoacetyl-CoA + Acetyl-CoA => (S)-3-Hydroxy-3-methylglutaryl-CoA. (S)-3-Hydroxy-3-methylglutaryl-CoA + CoA <=> Acetyl-CoA + H2O + Acetoacetyl-CoA (R01978, EC 2.3.3.10). Catalysed by hydroxymethylglutaryl-CoA synthase: 126839035.
Step 3: (S)-3-Hydroxy-3-methylglutaryl-CoA => Acetoacetate + Acetyl-CoA. (S)-3-Hydroxy-3-methylglutaryl-CoA <=> Acetyl-CoA + Acetoacetate (R01360, EC 4.1.3.4). Catalysed by hydroxymethylglutaryl-CoA lyase: 126840620.
Step 4: Acetoacetate <=> (R)-3-Hydroxybutanoate. (R)-3-Hydroxybutanoate + NAD+ <=> Acetoacetate + NADH + H+ (R01361, EC 1.1.1.30). Catalysed by 3-hydroxybutyrate dehydrogenase: 126834921.
Step 5: From the product of step 3: Acetoacetate => Acetone. Reaction R01366. No gene is listed for this step.

## Further reactions
  Acetoacetate <=> Acetoacetyl-CoA. Succinyl-CoA + Acetoacetate <=> Succinate + Acetoacetyl-CoA (R00410, EC 2.8.3.5). Catalysed by 3-oxoacid CoA-transferase: SCOT (126843439).
  Butanoyl-CoA => Crotonoyl-CoA. Butanoyl-CoA + FAD <=> FADH2 + Crotonoyl-CoA (R01175, EC 1.3.8.1). Catalysed by butyryl-CoA dehydrogenase: 126835441, 126844116, 126846752, Arc42 (126847190).
  Crotonoyl-CoA <=> (S)-3-Hydroxybutanoyl-CoA. (S)-3-Hydroxybutanoyl-CoA <=> Crotonoyl-CoA + H2O (R03026, EC 4.2.1.17). Catalysed by enoyl-CoA hydratase: Echs1 (126833424); enoyl-CoA hydratase / long-chain 3-hydroxyacyl-CoA dehydrogenase: Mtpalpha (126836556).
  (S)-3-Hydroxybutanoyl-CoA <=> Acetoacetyl-CoA. (S)-3-Hydroxybutanoyl-CoA + NAD+ <=> Acetoacetyl-CoA + NADH + H+ (R01975, EC 1.1.1.35). Catalysed by 3-hydroxyacyl-CoA dehydrogenase: 126846341.
  2-Oxoglutarate => 2-Hydroxyglutarate. 2-Hydroxyglutarate + FAD <=> 2-Oxoglutarate + FADH2 (R03534, EC 1.1.99.2). Catalysed by 2-hydroxyglutarate dehydrogenase: L2HGDH (126846164).

Name of this pathway: Butanoate metabolism - Adelges cooleyi (spruce gall adelgid)
KEGG pathway acoo00650
Class: Metabolism > Carbohydrate metabolism

## Modules complete in this genome
  GABA (gamma-Aminobutyrate) shunt (M00027)
